# Long-term depression - Physeter macrocephalus (sperm whale)
KEGG pathway pcad04730
Organism: Physeter macrocephalus (sperm whale) (Eukaryotes > Animals > Mammals > Artiodactyla)
The steps and any description are KEGG's general ones. This genome's genes are matched to them by orthology.
Class: Organismal Systems > Nervous system

Cerebellar long-term depression (LTD), thought to be a molecular and cellular basis for cerebellar learning, is a process involving a decrease in the synaptic strength between parallel fiber (PF) and Purkinje cells (PCs) induced by the conjunctive activation of PFs and climbing fiber (CF). Multiple signal transduction pathways have been shown to be involved in this process. Activation of PFs terminating on spines in dendritic branchlets leads to glutamate release and activation of both AMPA and mGluRs. Activation of CFs, which make multiple synaptic contacts on proximal dendrites, also via AMPA receptors, opens voltage-gated calcium channels (VGCCs) and causes a generalized influx of calcium. These cellular signals, generated from two different synaptic origins, trigger a cascade of events culminating in a phosphorylation-dependent, long-term reduction in AMPA receptor sensitivity at the PF-PC synapse. This may take place either through receptor internalization and/or through receptor desensitization.

Interactions and regulation (reference wiring, genes placed by orthology):
* NOS1 is linked to GUCY1A2/GUCY1A1/GUCY1B1 and HRAS group (HRAS, KRAS, NRAS, 102992439 [NRAS]) via Nitric oxide.
* HRAS group activates BRAF/RAF1/ARAF.
* BRAF/RAF1/ARAF activates MAP2K1/MAP2K2.
* MAP2K1/MAP2K2 activates MAPK1/MAPK3.
* MAPK1/MAPK3 activates PLA2G4D group (PLA2G4D, PLA2G4F, PLA2G4E, PLA2G4A).
* PLA2G4D group is linked to PRKCA/PRKCB/PRKCG via Arachidonate.
* PRKCA/PRKCB/PRKCG is linked to CACNA1A via Calcium cation.
* CACNA1A is linked to Calcium cation via PRKCA/PRKCB/PRKCG.
* GUCY1A2/GUCY1A1/GUCY1B1 is linked to PRKG1/PRKG2 via 3',5'-Cyclic GMP.
* PRKG1/PRKG2 activates PPP1R17.
* PPP1R17 inhibits PPP2R1A group (PPP2R1A, PPP2R1B, PPP2CB, PPP2CA).
* PPP2R1A group inhibits MAP2K1/MAP2K2, MAPK1/MAPK3 and PRKCA/PRKCB/PRKCG.
* GRID2 is linked to L-Glutamate (relation type not given).
* GRM1 is linked to L-Glutamate (relation type not given).
* GRM1 activates GNAZ group (GNAZ, GNAI2, GNAI1, GNAI3, GNAS, GNA13, 102987258 [GNAS], 102988341 [GNAS]) and GNA11/102979158 [GNAQ].
* GNA11/102979158 [GNAQ] activates PLCB3 group (PLCB3, PLCB1, PLCB2, PLCB4).
* PLCB3 group is linked to PRKCA/PRKCB/PRKCG via Diacylglycerol.
* PLCB3 group is linked to ITPR2/ITPR3 via D-myo-Inositol 1,4,5-trisphosphate.
* GNAZ group activates PLA2G4D group.
* GRIA1/GRIA2/GRIA3 is linked to L-Glutamate (relation type not given).
* GRIA1/GRIA2/GRIA3 activates LYN.
* LYN activates PRKCA/PRKCB/PRKCG.
* 102976725 [RYR1] is linked to Calcium cation and CACNA1A via PRKCA/PRKCB/PRKCG.
* CRH activates CRHR1.
* CRHR1 activates GNAZ group.
* IGF1 activates IGF1R.
* IGF1R activates GNAZ group.

Genes:
* PLCB3 (102974165): 1-phosphatidylinositol 4,5-bisphosphate phosphodiesterase beta-3 [K05858; EC 3.1.4.11]
* ARAF (102974274): serine/threonine-protein kinase A-Raf isoform X1 [K08845; EC 2.7.11.1]
* PRKCB (102974383): protein kinase C beta type [K19662; EC 2.7.11.13]
* PRKCA (102974888): protein kinase C alpha type [K02677; EC 2.7.11.13]
* PPP2CB (102974912): serine/threonine-protein phosphatase 2A catalytic subunit beta isoform [K04382; EC 3.1.3.16]
* 102976725: ryanodine receptor 1 isoform X1 [K04961]
* KRAS (102977125): GTPase KRas isoform X1 [K07827]
* GRIA3 (102977762): glutamate receptor 3 isoform X1 [K05199]
* IGF1R (102977826): insulin-like growth factor 1 receptor isoform X3 [K05087; EC 2.7.10.1]
* CACNA1A (102977865): voltage-dependent P/Q-type calcium channel subunit alpha-1A [K04344]
* GRM1 (102978027): metabotropic glutamate receptor 1 isoform X1 [K04603]
* GUCY1A2 (102978888): guanylate cyclase soluble subunit alpha-2 [K12318; EC 4.6.1.2]
* 102979158: guanine nucleotide-binding protein G(q) subunit alpha [K04634]
* GRIA1 (102979222): glutamate receptor 1 isoform X1 [K05197]
* GRIA2 (102979311): glutamate receptor 2 isoform X1 [K05198]
* NRAS (102982641): LOW QUALITY PROTEIN: GTPase NRas [K07828]
* PLCB1 (102983015): 1-phosphatidylinositol 4,5-bisphosphate phosphodiesterase beta-1 isoform X1 [K05858; EC 3.1.4.11]
* PLA2G4D (102983188): cytosolic phospholipase A2 delta isoform X1 [K16342; EC 3.1.1.4]
* PLA2G4F (102983681): LOW QUALITY PROTEIN: cytosolic phospholipase A2 zeta [K16342; EC 3.1.1.4]
* PRKCG (102983841): protein kinase C gamma type [K19663; EC 2.7.11.13]
* PLA2G4E (102984239): cytosolic phospholipase A2 epsilon isoform X2 [K16342; EC 3.1.1.4]
* MAPK1 (102984305): mitogen-activated protein kinase 1 [K04371; EC 2.7.11.24]
* LYN (102984630): tyrosine-protein kinase Lyn isoform X1 [K05854; EC 2.7.10.2]
* ITPR2 (102984842): inositol 1,4,5-trisphosphate receptor type 2 isoform X1 [K04959]
* PLA2G4A (102985111): cytosolic phospholipase A2 isoform X1 [K16342; EC 3.1.1.4]
* PRKG2 (102985621): cGMP-dependent protein kinase 2 isoform X1 [K19477; EC 2.7.11.12]
* PLCB2 (102985636): 1-phosphatidylinositol 4,5-bisphosphate phosphodiesterase beta-2 [K05858; EC 3.1.4.11]
* BRAF (102986916): serine/threonine-protein kinase B-raf isoform X3 [K04365; EC 2.7.11.1]
* 102987258: guanine nucleotide-binding protein G(s) subunit alpha [K04632]
* RAF1 (102987866): RAF proto-oncogene serine/threonine-protein kinase isoform X2 [K04366; EC 2.7.11.1]
* 102988341: guanine nucleotide-binding protein G(s) subunit alpha [K04632]
* MAPK3 (102989074): mitogen-activated protein kinase 3 [K04371; EC 2.7.11.24]
* GNA13 (102989616): guanine nucleotide-binding protein subunit alpha-13 isoform X2 [K04639]
* IGF1 (102990550): insulin-like growth factor I isoform X1 [K05459]
* PPP1R17 (102991408): protein phosphatase 1 regulatory subunit 17 [K08067]
* PRKG1 (102991499): cGMP-dependent protein kinase 1 isoform X1 [K07376; EC 2.7.11.12]
* CRH (102991645): corticoliberin [K05256]
* NOS1 (102991967): nitric oxide synthase, brain [K13240; EC 1.14.13.39]
* ITPR3 (102992034): inositol 1,4,5-trisphosphate receptor type 3 isoform X1 [K04960]
* PPP2R1A (102992184): serine/threonine-protein phosphatase 2A 65 kDa regulatory subunit A alpha isoform isoform X2 [K03456]
* MAP2K1 (102992191): dual specificity mitogen-activated protein kinase kinase 1 [K04368; EC 2.7.12.2]
* 102992439: LOW QUALITY PROTEIN: GTPase NRas-like [K07828]
* PPP2R1B (102992659): serine/threonine-protein phosphatase 2A 65 kDa regulatory subunit A beta isoform isoform X1 [K03456]
* GNAS (102993267): guanine nucleotide-binding protein G(s) subunit alpha isoform X2 [K04632]
* PPP2CA (102993796): serine/threonine-protein phosphatase 2A catalytic subunit alpha isoform [K04382; EC 3.1.3.16]
* GNAZ (102994046): guanine nucleotide-binding protein G(z) subunit alpha [K04535]
* MAP2K2 (102994150): dual specificity mitogen-activated protein kinase kinase 2 [K04369; EC 2.7.12.2]
* GUCY1A1 (102994352): guanylate cyclase soluble subunit alpha-1 isoform X2 [K12318; EC 4.6.1.2]
* GUCY1B1 (102994635): guanylate cyclase soluble subunit beta-1 isoform X1 [K12319; EC 4.6.1.2]
* HRAS (102994715): GTPase HRas isoform X2 [K02833]
* PLCB4 (102995357): 1-phosphatidylinositol 4,5-bisphosphate phosphodiesterase beta-4 isoform X2 [K05858; EC 3.1.4.11]
* CRHR1 (102995828): corticotropin-releasing factor receptor 1 [K04578]
* GNA11 (102995887): guanine nucleotide-binding protein subunit alpha-11 [K04635]
* GRID2 (102996320): glutamate receptor ionotropic, delta-2 isoform X1 [K05207]
* GNAI2 (102996618): guanine nucleotide-binding protein G(i) subunit alpha-2 [K04630]
* GNAI1 (102996666): guanine nucleotide-binding protein G(i) subunit alpha-1 [K04630]
* GNAI3 (102997009): guanine nucleotide-binding protein G(i) subunit alpha-3 [K04630]

Compounds on the reference map, across all species:
L-Glutamate; Calcium cation; Diacylglycerol; Arachidonate; Nitric oxide; 1,2-Diacyl-sn-glycerol; 3',5'-Cyclic GMP; D-myo-Inositol 1,4,5-trisphosphate; Sodium cation

Related pathways:
* Calcium signaling pathway; Glutamatergic synapse
